mannitol biosynthesis

Organism: Brassica oleracea var. capitata
Source: Boleracea_capitataCyc enzyme list, placed on PMN pathways by enzyme name (computationally predicted pathway/genome database)

Steps:
1. β-D-fructofuranose 6-phosphate <=> D-mannopyranose 6-phosphate (EC 5.3.1.8; MANNPISOM-RXN)
   enzyme: mannose-6-phosphate isomerase, encoded by Bol009377
2. D-mannopyranose 6-phosphate + NADPH + H+ => NADP+ + D-mannitol 1-phosphate (EC 1.1.1.224; MANNOSE-6-PHOSPHATE-6-REDUCTASE-RXN)
   enzyme: mannose 6-phosphate reductase, encoded by Bol045875
3. H2O + D-mannitol 1-phosphate => phosphate + D-mannitol (EC 3.1.3.22; MANNITOL-1-PHOSPHATASE-RXN)
   no enzyme is linked to this step in the database

Genes (2): Bol009377, Bol045875

Identifier: PWY-3881
Pathway class: Alditol Biosynthesis
Evidence in the reference record: computational

Summary (from the reference record of this pathway):
Mannitol, a six carbon polyol, is the most widely distributed sugar alcohol in nature and has been reported in more than 100 species of vascular plants. Mannitol is known as a 'compatible solute' because its accumulation does not interfere with normal metabolism. High compatible solute concentrations prevent loss of water or balance salt accumulation; however protection may also occur at concentrations too low for significant osmotic effects. It has been suggested that sugar alcohols, because of their water-like hydroxyl groups, may mimic the structure of water and maintain an artificial sphere of hydration around macromolecules. They have also been postulated as scavengers of activated oxygen species preventing peroxidation of lipids and resulting cell damage. In plants, mannitol comprises a significant portion of the soluble carbohydrates in many species. Mannitol synthesis occurs simultaneously with either sucrose synthesis or with raffinose saccharide synthesis. To date no plants have been found that only produce mannitol. Mannitol is a major photosynthetic product and form of transportable carbohydrate comprising 10 to 60% of the soluble carbohydrates. Additionally, mannitol-producing plants exhibit a high degree of salt tolerance. In higher plants, mannitol biosynthesis occurs via the isomerization of fructose-6-phosphate to mannose-6-phosphate which is in turn converted to mannitol-1-phosphate by the NADPH-dependent mannose-6-phosphate reductase, M6PR. The final step of conversion of mannitol-1-phosphate to mannitol is irreversible. Interestingly, transgenic Arabidopsis plants overexpressing Apium graveolens M6PR were shown to produce mannitol but also a mannitol-derivative: 1-O-β-D-glucopyranosyl-D-mannitol (GPM), one of two constituents of the industrial sweetener isomalt. Incidentally, these transgenic plants were also shown to have increased salt-tolerance without any observed phenotypical defects.
